# Phytohormone action > gibberellin > biosynthesis > ent-copalyl diphosphate synthase

Organism: Beta vulgaris
Source: MapMan bin assignment (PLAZA 5.0)

Genes assigned to this bin (1):
- EL10Ac7g16724

Identifier: 11.6.1.1
Parent bin: Phytohormone action > gibberellin > biosynthesis
